EMBL GEMs Borrelia turicatae 91E135: genome-scale metabolic model of Borrelia turicatae 91E135
Built automatically with CarveMe from the RefSeq genome (Machado et al. 2018, PMID 30192979).

The model has 646 reactions, 554 metabolites and 154 genes. Metabolites by compartment: cytosol 368, periplasm 94, extracellular space 92.
The model file names no subsystems; reactions are grouped by the subsystem or pathway that their identifiers have in BiGG, VMH, KEGG or MetaCyc, so a group may be only a fragment of its pathway.

Subsystems (reactions, genes):
- Exchange and demand reactions: 92, 0
- Glycerophospholipid metabolism: 55, 4
- Transport, Inner Membrane: 54, 8
- Transport: 48, 14
- Nucleotide Salvage Pathway: 44, 20
- Cofactor and Prosthetic Group Biosynthesis: 36, 16
- Transport, extracellular: 31, 7
- Murein Recycling: 27, 11
- Alternate Carbon Metabolism: 27, 17
- Transport, Outer Membrane Porin: 25, 0
- Membrane Lipid Metabolism: 22, 2
- Cell Envelope Biosynthesis: 20, 13
- Glycolysis / Gluconeogenesis: 16, 11
- Inorganic Ion Transport and Metabolism: 13, 3
- Purine and Pyrimidine Biosynthesis: 11, 5
- Murein Biosynthesis: 11, 4
- Pentose phosphate pathway: 10, 6
- Cysteine Metabolism: 6, 4
- Methionine Metabolism: 6, 4
- Folate Metabolism: 6, 2
- Sterol Biosynthesis: 6, 2
- Tyrosine, Tryptophan, and Phenylalanine Metabolism: 5, 0
- Reactions with no subsystem: 5, 3
- Pyruvate metabolism: 4, 2
- Citric Acid Cycle: 4, 0
- Threonine and Lysine Metabolism: 4, 1
- Pyrimidine metabolism: 3, 1
- Nucleotide Metabolism: 2, 2
- Arginine and proline metabolism: 2, 2
- Aromatic Compound degradation: 2, 0
- Starch and sucrose metabolism: 2, 2
- Butanoate metabolism: 2, 1
- Nitrogen metabolism: 2, 1
- Purine metabolism: 2, 2
- Other Amino Acid Metabolism: 2, 1
- Polyprenyl Metabolism: 2, 1
- Glycine and Serine Metabolism: 2, 1
- Glyoxylate and dicarboxylate metabolism: 2, 2
- Amino Acid Metabolism: 2, 0
- Biomass and maintenance functions: 2, 3
- Sulfur metabolism: 2, 0
- Glycine, serine, alanine, and threonine metabolism: 2, 1
- Aromatic Compounds Degradation, B Ketoadipate pathway: 1, 0
- Benzoate degradation: 1, 1
- Transport, Outer Membrane: 1, 0
- Aminosugars metabolism: 1, 0
- Pyruvate Met: 1, 1
- Nucleotides and nucleic acids: 1, 1
- Nucleotides: 1, 1
- IMP Biosynthesis: 1, 0
- Alanine and Aspartate Metabolism: 1, 1
- Ubiquinone Biosynthesis: 1, 0
- Phenylalanine, tyrosine and tryptophan biosynthesis: 1, 0
- Cellulose Metabolism: 1, 0
- Secondary transporters: 1, 0
- Glycine, serine and threonine metabolism: 1, 0
- Fatty acid activation: 1, 2
- Central Metabolism: 1, 1
- Galactose metabolism: 1, 0
- Vitamins and Cofactor Biosynthesis: 1, 0
- NAD Metabolism: 1, 1
- Nicotinate and nicotinamide metabolism: 1, 1
- Other: 1, 0
- Photorespiration/Glyoxylate Degredation: 1, 0
- Folate biosynthesis: 1, 0
- Histidine metabolism: 1, 1
- Oxidative Phosphorylation: 1, 2

Biomass reaction Biomass reaction: 0.000215957 10-Formyltetrahydrofolate + 0.497466 L-Alanine + 0.000215957 S-Adenosyl-L-methionine + 0.286451 L-Arginine + 0.233442 L-Asparagine + 0.233442 L-Aspartate + 52.4155 ATP + 0.00504062 Calcium + 0.00504062 Chloride + 0.000557809 Coenzyme A + 9.68419e-05 Co2+ + 0.129292 CTP + 0.000686609 Cu2+ + 0.0886878 L-Cysteine + 0.0253397 DATP + 0.0261638 DCTP + 0.0261638 DGTP + 0.0253397 DTTP + 0.000215957 Flavin adenine dinucleotide oxidized + 0.00650293 Fe2+ + 0.00756142 Fe3+ + 0.254849 L-Glutamine + 0.254849 L-Glutamate + 0.59329 Glycine + 0.208303 GTP + 47.0666 H2O + 0.0917461 L-Histidine + 0.281354 L-Isoleucine + 0.189029 Potassium + 0.436303 L-Leucine + 0.332324 L-Lysine + 0.148832 L-Methionine + 0.00840103 Magnesium + 0.000215957 5,10-Methylenetetrahydrofolate + 0.000669178 Mn2+ + 9.68419e-05 Menaquinol 8 + 0.00177318 Nicotinamide adenine dinucleotide + 0.000432883 Nicotinamide adenine dinucleotide phosphate + 0.179414 L-Phenylalanine + 0.214074 L-Proline + 0.000215957 Pyridoxal 5'-phosphate + 0.000215957 Riboflavin + 0.208977 L-Serine + 0.004201 Sulfate + 0.000215957 5,6,7,8-Tetrahydrofolate + 0.000215957 Thiamine diphosphate + 0.245675 L-Threonine + 0.0550478 L-Tryptophan + 0.133541 L-Tyrosine + 0.0968419 Undecaprenyl-diphospho-N-acetylmuramoyl-(N-acetylglucosamine)-L-ala-D-glu-meso-2,6-diaminopimeloyl-D-ala-D-ala + 0.139553 UTP + 0.409798 L-Valine + 0.000330231 Zinc => 52.2462 ADP + 52.2462 H+ + 52.242 Phosphate + 0.749462 Diphosphate